Organism: Pontibacter chinhatensis. Proteins placed by automatic annotation (unreviewed entries).

Sub-pathway: UDP-alpha-D-glucuronate from UDP-alpha-D-glucose
Step 1 of 1: UDP-glucose 6-dehydrogenase (EC 1.1.1.22). Genes: SAMN05421739_102172 (A0A1I2QWB1), SAMN05421739_102493 (A0A1I2RQQ7)
  UDP-alpha-D-glucose + 2 NAD(+) + H2O = UDP-alpha-D-glucuronate + 2 NADH + 3 H(+) [RHEA:23596]

Pathway: UDP-alpha-D-glucuronate biosynthesis (nucleotide-sugar biosynthesis) in Pontibacter chinhatensis.
